Target: Rnf4
Organism: Mus musculus (translated from human by orthology)
Evidence: text mining, prediction, high-throughput screens or automatic expansion of pathway diagrams; not curated as such by hand
Identifier: Q9QZS2
Protein name: E3 ubiquitin-protein ligase RNF4

Text-mined or predicted regulation:
1. Patz1 (POZ (BTB) and AT hook-containing zinc finger 1) induces transcription of Rnf4 [ExTRI; PMID 10713105, 11719514]
2. Nr5a1 (Steroidogenic factor 1) induces transcription of Rnf4 [ExTRI; PMID 14988433]
3. Transcription factors without a cited paper, each regulates transcription of Rnf4: Ar, Myc [RegNetwork, TRED, DoRothEA confidence D]; Cebpa, Ctcf, E2f1, Egr1, Ets1, Fos, Foxa1, Foxp1, Gata3, Hnf4a, Prdm14, Spi1, Stat1 [PAZAR, DoRothEA confidence D]; E2f4 [ARACNe-GTEx, PAZAR, DoRothEA confidence D]; Etv1, Hmgn3, Pax5, Sp2, Znf207 [ReMap, DoRothEA confidence D]; Tfap2c [ENCODE-distal, PAZAR, DoRothEA confidence D]; Zfx [JASPAR, ReMap, DoRothEA confidence C]